Thymidylate biosynthesis in Sediminicoccus rosea KRV36

Genome GCF_023243115.1 (Alphaproteobacteria); 4 of 7 orthologous groups present.

- Dcd, dCTP deaminase (COG0717; EC 3.5.4.13): LHU95_RS13125 (WP_248707412.1, 184 aa)
  dCTP + H2O + H(+) = dUTP + NH4(+)
- Dut, dUTP pyrophosphatase (dUTPase) (COG0756; EC 3.6.1.23): LHU95_RS05450 (WP_248710366.1, 145 aa)
  dUTP + H2O = dUMP + diphosphate + H(+)
- ThyX, Thymidylate synthase, FAD-dependent (COG1351; EC 2.1.1.148): LHU95_RS12960 (WP_248707380.1, 312 aa)
  dUMP + (6R)-5,10-methylene-5,6,7,8-tetrahydrofolate + NADPH + H(+) = dTMP + (6S)-5,6,7,8-tetrahydrofolate + NADP(+)
- Tmk, Thymidylate kinase (COG0125; EC 2.7.4.9): LHU95_RS12315 (WP_248707256.1, 206 aa)
  dTMP + ATP = dTDP + ADP
Not found in this genome: NrdD (COG1328), Dut2 (COG4508), ThyA (COG0207)
